3-deoxy-D-manno-octulosonate biosynthesis in Hanstruepera neustonica

Class: Carbohydrate biosynthesis. Proteins placed by automatic annotation (unreviewed entries).

Sub-pathway: 3-deoxy-D-manno-octulosonate from D-ribulose 5-phosphate
Step 2 of 3: 3-deoxy-8-phosphooctulonate synthase (EC 2.5.1.55). Genes: C1T31_05225 (A0A2K1E0C6)
  D-arabinose 5-phosphate + phosphoenolpyruvate + H2O = 3-deoxy-alpha-D-manno-2-octulosonate-8-phosphate + phosphate [RHEA:14053]
